One subsystem of EMBL GEMs Thermoactinomyces daqus H 18, a genome-scale metabolic model of Thermoactinomyces daqus H 18: 96 reactions and 41 genes.
The model file names no subsystems; reactions are grouped by the subsystem or pathway that their identifiers have in BiGG, VMH, KEGG or MetaCyc, so a group may be only a fragment of its pathway.

reaction | equation | compartment | EC | gene rule | PMID
1,2 diacylglycerol transport via flipping (periplasm to cytoplasm, n-C14:1) | 1,2-Diacyl-sn-glycerol (ditetradec-7-enoyl, n-C14:1) [periplasm] => 1,2-Diacyl-sn-glycerol (ditetradec-7-enoyl, n-C14:1) [cytosol] | several | - | - | -
1,2 diacylglycerol transport via flipping (periplasm to cytoplasm, n-C18:1) | 1,2-Diacyl-sn-glycerol (dioctadec-11-enoyl, n-C18:1) [periplasm] => 1,2-Diacyl-sn-glycerol (dioctadec-11-enoyl, n-C18:1) [cytosol] | several | - | - | -
2-Acyl-sn-glycero-3-phosphatidate (n-C12:0) transporter via facilitated diffusion (periplasm) | 2-dodecanoyl-sn-glycerol 3-phosphate [periplasm] => 2-dodecanoyl-sn-glycerol 3-phosphate [cytosol] | several | - | - | -
2-Acyl-sn-glycero-3-phosphatidate (n-C14:0) transporter via facilitated diffusion (periplasm) | 2-tetradecanoyl-sn-glycerol 3-phosphate [periplasm] => 2-tetradecanoyl-sn-glycerol 3-phosphate [cytosol] | several | - | - | -
2-Acyl-sn-glycero-3-phosphoethanolamine (n-C12:0) transporter via facilitated diffusion (periplasm) | 2-Acyl-sn-glycero-3-phosphoethanolamine (n-C12:0) [periplasm] => 2-Acyl-sn-glycero-3-phosphoethanolamine (n-C12:0) [cytosol] | several | - | - | -
2-Acyl-sn-glycero-3-phosphoethanolamine (n-C14:0) transporter via facilitated diffusion (periplasm) | 2-Acyl-sn-glycero-3-phosphoethanolamine (n-C14:0) [periplasm] => 2-Acyl-sn-glycero-3-phosphoethanolamine (n-C14:0) [cytosol] | several | - | - | -
2-Acyl-sn-glycero-3-phosphoethanolamine (n-C14:1) transporter via facilitated diffusion (periplasm) | 2-Acyl-sn-glycero-3-phosphoethanolamine (n-C14:1) [periplasm] => 2-Acyl-sn-glycero-3-phosphoethanolamine (n-C14:1) [cytosol] | several | - | - | -
2-Acyl-sn-glycero-3-phosphoethanolamine (n-C16:1) transporter via facilitated diffusion (periplasm) | 2-Acyl-sn-glycero-3-phosphoethanolamine (n-C16:1) [periplasm] => 2-Acyl-sn-glycero-3-phosphoethanolamine (n-C16:1) [cytosol] | several | - | - | -
2-Acyl-sn-glycero-3-phosphoethanolamine (n-C18:0) transporter via facilitated diffusion (periplasm) | 2-Acyl-sn-glycero-3-phosphoethanolamine (n-C18:0) [periplasm] => 2-Acyl-sn-glycero-3-phosphoethanolamine (n-C18:0) [cytosol] | several | - | - | -
2-Acyl-sn-glycero-3-phosphoethanolamine (n-C18:1) transporter via facilitated diffusion (periplasm) | 2-Acyl-sn-glycero-3-phosphoethanolamine (n-C18:1) [periplasm] => 2-Acyl-sn-glycero-3-phosphoethanolamine (n-C18:1) [cytosol] | several | - | - | -
2-Acyl-sn-glycero-3-phosphoglycerol (n-C12:0) transporter via facilitated diffusion (periplasm) | 2-Acyl-sn-glycero-3-phosphoglycerol (n-C12:0) [periplasm] => 2-Acyl-sn-glycero-3-phosphoglycerol (n-C12:0) [cytosol] | several | - | - | -
2-Acyl-sn-glycero-3-phosphoglycerol (n-C14:0) transporter via facilitated diffusion (periplasm) | 2-Acyl-sn-glycero-3-phosphoglycerol (n-C14:0) [periplasm] => 2-Acyl-sn-glycero-3-phosphoglycerol (n-C14:0) [cytosol] | several | - | - | -
2-Acyl-sn-glycero-3-phosphoglycerol (n-C14:1) transporter via facilitated diffusion (periplasm) | 2-Acyl-sn-glycero-3-phosphoglycerol (n-C14:1) [periplasm] => 2-Acyl-sn-glycero-3-phosphoglycerol (n-C14:1) [cytosol] | several | - | - | -
2-Acyl-sn-glycero-3-phosphoglycerol (n-C16:0) transporter via facilitated diffusion (periplasm) | 2-Acyl-sn-glycero-3-phosphoglycerol (n-C16:0) [periplasm] => 2-Acyl-sn-glycero-3-phosphoglycerol (n-C16:0) [cytosol] | several | - | - | -
2-Acyl-sn-glycero-3-phosphoglycerol (n-C16:1) transporter via facilitated diffusion (periplasm) | 2-Acyl-sn-glycero-3-phosphoglycerol (n-C16:1) [periplasm] => 2-Acyl-sn-glycero-3-phosphoglycerol (n-C16:1) [cytosol] | several | - | - | -
2-Acyl-sn-glycero-3-phosphoglycerol (n-C18:0) transporter via facilitated diffusion (periplasm) | 2-Acyl-sn-glycero-3-phosphoglycerol (n-C18:0) [periplasm] => 2-Acyl-sn-glycero-3-phosphoglycerol (n-C18:0) [cytosol] | several | - | - | -
2-Acyl-sn-glycero-3-phosphoglycerol (n-C18:1) transporter via facilitated diffusion (periplasm) | 2-Acyl-sn-glycero-3-phosphoglycerol (n-C18:1) [periplasm] => 2-Acyl-sn-glycero-3-phosphoglycerol (n-C18:1) [cytosol] | several | - | - | -
2DHGLCNkt tpp | H+ [periplasm] + 2-Dehydro-D-gluconate [periplasm] => H+ [cytosol] + 2-Dehydro-D-gluconate [cytosol] | several | - | WP_033101053.1 | -
3,4DHBZ1t LPAREN pp RPAREN | H+ [periplasm] + 3,4-Dihydroxybenzoate [periplasm] <=> H+ [cytosol] + 3,4-Dihydroxybenzoate [cytosol] | several | - | - | -
4-hydroxybenzoaldehyde transport in via proton symport  (periplasm) | H+ [periplasm] + 4-Hydroxybenzaldehyde [periplasm] => H+ [cytosol] + 4-Hydroxybenzaldehyde [cytosol] | several | - | - | -
4 hydroxyphenylacetate transport in via proton symport periplasm | H+ [periplasm] + 4-Hydroxyphenylacetate [periplasm] => H+ [cytosol] + 4-Hydroxyphenylacetate [cytosol] | several | - | WP_033102068.1 | -
4-aminobutyrate transport in via proton symport (periplasm) | 4-Aminobutanoate [periplasm] + H+ [periplasm] => 4-Aminobutanoate [cytosol] + H+ [cytosol] | several | - | WP_081943972.1 | -
N-Acetyl-D-glucosamine transport via PEP:Pyr PTS  (periplasm) | Phosphoenolpyruvate [cytosol] + N-Acetyl-D-glucosamine [periplasm] => N-Acetyl-D-glucosamine 6-phosphate [cytosol] + Pyruvate [cytosol] | several | - | WP_033100042.1 and WP_033100043.1 and WP_081943800.1 | -
Adenosine transport in via proton symport (periplasm) | Adenosine [periplasm] + H+ [periplasm] <=> Adenosine [cytosol] + H+ [cytosol] | several | - | - | -
Arginine/ornithine antiporter (periplasm) | Ornithine [cytosol] + L-Arginine [periplasm] <=> L-Arginine [cytosol] + Ornithine [periplasm] | several | - | WP_033102381.1 | -
L-asparagine reversible transport via proton symport (periplasm) | L-Asparagine [periplasm] + H+ [periplasm] <=> L-Asparagine [cytosol] + H+ [cytosol] | several | - | WP_081943972.1 | -
L-aspartate transport in via proton symport (periplasm) | L-Aspartate [periplasm] + H+ [periplasm] => L-Aspartate [cytosol] + H+ [cytosol] | several | - | WP_033101601.1 or WP_033101920.1 | -
Benzaldehyde transport in via proton symport (periplasm) | H+ [periplasm] + Benzaldehyde [periplasm] => H+ [cytosol] + Benzaldehyde [cytosol] | several | - | - | -
Cellobiose transport via PEPPyr PTS | Phosphoenolpyruvate [cytosol] + Cellobiose [extracellular space] => Pyruvate [cytosol] + 6pgg c [cytosol] | several | - | (WP_033099841.1 and WP_033100042.1 and WP_033101967.1) or (WP_033099841.1 and WP_033100042.1 and WP_033101399.1 and WP_033101400.1 and WP_033101967.1) | -
L-cysteine uptake via ABC system (periplasm) | ATP [cytosol] + H2O [cytosol] + L-Cysteine [periplasm] => ADP [cytosol] + L-Cysteine [cytosol] + H+ [cytosol] + Phosphate [cytosol] | several | 3.6.3.21 | WP_033099175.1 and WP_033099341.1 and WP_052153989.1 | -
Cytidine transport in via proton symport (periplasm) | Cytidine [periplasm] + H+ [periplasm] <=> Cytidine [cytosol] + H+ [cytosol] | several | - | - | -
D-alanine transport in via proton symport (periplasm) | D-Alanine [periplasm] + H+ [periplasm] => D-Alanine [cytosol] + H+ [cytosol] | several | - | WP_081943973.1 | -
D-arabinose transport via proton antiport (periplasm) | H+ [periplasm] + D Arabinose [cytosol] => H+ [cytosol] + D Arabinose [periplasm] | several | - | WP_033100007.1 or WP_033101052.1 | -
Ethanesulfonate transport via ABC system (periplasm) | ATP [cytosol] + H2O [cytosol] + Ethanesulfonate [periplasm] => ADP [cytosol] + Ethanesulfonate [cytosol] + H+ [cytosol] + Phosphate [cytosol] | several | - | WP_033099311.1 and WP_052153877.1 and WP_052153898.1 | -
D-gluconate transport via proton symport, reversible (periplasm) | D-Gluconate [periplasm] + H+ [periplasm] <=> D-Gluconate [cytosol] + H+ [cytosol] | several | - | WP_033101576.1 | -
L-glutamate transport via proton symport, reversible (periplasm) | L-Glutamate [periplasm] + H+ [periplasm] <=> L-Glutamate [cytosol] + H+ [cytosol] | several | - | WP_033101601.1 or WP_033101920.1 | -
Guanine transport in via proton symport (periplasm) | Guanine [periplasm] + H+ [periplasm] => Guanine [cytosol] + H+ [cytosol] | several | - | WP_081943713.1 | -
Guanine transport via diffusion (periplasm) | Guanine [periplasm] <=> Guanine [cytosol] | several | - | - | -
H2O transport via diffusion (periplasm) | H2O [periplasm] <=> H2O [cytosol] | several | - | none (spontaneous) | -
Hexanoate transport via proton symport, reversible (periplasm) | H+ [periplasm] + Hexanoate (n-C6:0) [periplasm] <=> H+ [cytosol] + Hexanoate (n-C6:0) [cytosol] | several | - | - | -
L-histidine reversible transport via proton symport (periplasm) | H+ [periplasm] + L-Histidine [periplasm] <=> H+ [cytosol] + L-Histidine [cytosol] | several | - | WP_052154178.1 | -
Hypoxanthine transport in via proton symport (periplasm) | H+ [periplasm] + Hypoxanthine [periplasm] => H+ [cytosol] + Hypoxanthine [cytosol] | several | - | WP_081943713.1 | -
Hypoxanthine transport (periplasm) | Hypoxanthine [periplasm] <=> Hypoxanthine [cytosol] | several | - | - | -
Na+/myo-inositol symporter (periplasm) | Myo-Inositol [periplasm] + Sodium [periplasm] => Myo-Inositol [cytosol] + Sodium [cytosol] | several | - | WP_081943985.1 | -
Inosine transport in via proton symport (periplasm) | H+ [periplasm] + Inosine [periplasm] <=> H+ [cytosol] + Inosine [cytosol] | several | - | - | -
Isethionate transport via ABC system (periplasm) | ATP [cytosol] + H2O [cytosol] + Isethionic acid [periplasm] => ADP [cytosol] + H+ [cytosol] + Isethionic acid [cytosol] + Phosphate [cytosol] | several | - | WP_033099311.1 and WP_052153877.1 and WP_052153898.1 | -
L-alanyl-L-glutamate transport in via proton symport (periplasm) | L-alanine-L-glutamate [periplasm] + H+ [periplasm] => L-alanine-L-glutamate [cytosol] + H+ [cytosol] | several | - | WP_033099656.1 | -
L-lysine transport in via proton symport (periplasm) | H+ [periplasm] + L-Lysine [periplasm] => H+ [cytosol] + L-Lysine [cytosol] | several | - | WP_033101984.1 | -
Methanesulfonate transport via ABC system (periplasm) | ATP [cytosol] + H2O [cytosol] + Methanesulfonate [periplasm] => ADP [cytosol] + H+ [cytosol] + Methanesulfonate [cytosol] + Phosphate [cytosol] | several | - | WP_033099311.1 and WP_052153877.1 and WP_052153898.1 | -
Phosphatidate transport via ABC system (n-C12:0, periplasm) | ATP [cytosol] + H2O [cytosol] + 1,2-didodecanoyl-sn-glycerol 3-phosphate [cytosol] => ADP [cytosol] + H+ [cytosol] + Phosphate [cytosol] + 1,2-didodecanoyl-sn-glycerol 3-phosphate [periplasm] | several | - | WP_033099274.1 or WP_052154266.1 | -
Phosphatidate transport via ABC system (n-C14:0, periplasm) | ATP [cytosol] + H2O [cytosol] + 1,2-ditetradecanoyl-sn-glycerol 3-phosphate [cytosol] => ADP [cytosol] + H+ [cytosol] + Phosphate [cytosol] + 1,2-ditetradecanoyl-sn-glycerol 3-phosphate [periplasm] | several | - | WP_033099274.1 or WP_052154266.1 | -
Phosphatidate transport via ABC system (n-C14:1, periplasm) | ATP [cytosol] + H2O [cytosol] + 1,2-ditetradec-7-enoyl-sn-glycerol 3-phosphate [cytosol] => ADP [cytosol] + H+ [cytosol] + Phosphate [cytosol] + 1,2-ditetradec-7-enoyl-sn-glycerol 3-phosphate [periplasm] | several | - | WP_033099274.1 or WP_052154266.1 | -
Phosphatidate transport via ABC system (n-C18:1, periplasm) | ATP [cytosol] + H2O [cytosol] + 1,2-dioctadec-11-enoyl-sn-glycerol 3-phosphate [cytosol] => ADP [cytosol] + H+ [cytosol] + Phosphate [cytosol] + 1,2-dioctadec-11-enoyl-sn-glycerol 3-phosphate [periplasm] | several | - | WP_033099274.1 or WP_052154266.1 | -
Phenylacetic acid transport via sodium symport MSF | Sodium [periplasm] + Phenylacetic acid [periplasm] <=> Sodium [cytosol] + Phenylacetic acid [cytosol] | several | - | - | -
Phosphatidylethanolamine transport via ABC system (n-C12:0, periplasm) | ATP [cytosol] + H2O [cytosol] + Phosphatidylethanolamine (didodecanoyl, n-C12:0) [cytosol] => ADP [cytosol] + H+ [cytosol] + Phosphate [cytosol] + Phosphatidylethanolamine (didodecanoyl, n-C12:0) [periplasm] | several | - | WP_033099274.1 or WP_052154266.1 | -
Phosphatidylethanolamine transport via ABC system (n-C14:0, periplasm) | ATP [cytosol] + H2O [cytosol] + Phosphatidylethanolamine (ditetradecanoyl, n-C14:0) [cytosol] => ADP [cytosol] + H+ [cytosol] + Phosphate [cytosol] + Phosphatidylethanolamine (ditetradecanoyl, n-C14:0) [periplasm] | several | - | WP_033099274.1 or WP_052154266.1 | -
Phosphatidylethanolamine transport via ABC system (n-C14:1, periplasm) | ATP [cytosol] + H2O [cytosol] + Phosphatidylethanolamine (ditetradec-7-enoyl, n-C14:1) [cytosol] => ADP [cytosol] + H+ [cytosol] + Phosphate [cytosol] + Phosphatidylethanolamine (ditetradec-7-enoyl, n-C14:1) [periplasm] | several | - | WP_033099274.1 or WP_052154266.1 | -
Phosphatidylethanolamine transport via ABC system (n-C16:0, periplasm) | ATP [cytosol] + H2O [cytosol] + Phosphatidylethanolamine (dihexadecanoyl, n-C16:0) [cytosol] => ADP [cytosol] + H+ [cytosol] + Phosphate [cytosol] + Phosphatidylethanolamine (dihexadecanoyl, n-C16:0) [periplasm] | several | - | WP_033099274.1 or WP_052154266.1 | -
Phosphatidylethanolamine transport via ABC system (n-C16:1, periplasm) | ATP [cytosol] + H2O [cytosol] + Phosphatidylethanolamine (dihexadec-9enoyl, n-C16:1) [cytosol] => ADP [cytosol] + H+ [cytosol] + Phosphate [cytosol] + Phosphatidylethanolamine (dihexadec-9enoyl, n-C16:1) [periplasm] | several | - | WP_033099274.1 or WP_052154266.1 | -
Phosphatidylethanolamine transport via ABC system (n-C18:0, periplasm) | ATP [cytosol] + H2O [cytosol] + Phosphatidylethanolamine (dioctadecanoyl, n-C18:0) [cytosol] => ADP [cytosol] + H+ [cytosol] + Phosphate [cytosol] + Phosphatidylethanolamine (dioctadecanoyl, n-C18:0) [periplasm] | several | - | WP_033099274.1 or WP_052154266.1 | -
Phosphatidylethanolamine transport via ABC system (n-C18:1, periplasm) | ATP [cytosol] + H2O [cytosol] + Phosphatidylethanolamine (dioctadec-11-enoyl, n-C18:1) [cytosol] => ADP [cytosol] + H+ [cytosol] + Phosphate [cytosol] + Phosphatidylethanolamine (dioctadec-11-enoyl, n-C18:1) [periplasm] | several | - | WP_033099274.1 or WP_052154266.1 | -
Phosphatidylglycerol transport via ABC system (n-C14:0, periplasm) | ATP [cytosol] + H2O [cytosol] + Phosphatidylglycerol (ditetradecanoyl, n-C14:0) [cytosol] => ADP [cytosol] + H+ [cytosol] + Phosphate [cytosol] + Phosphatidylglycerol (ditetradecanoyl, n-C14:0) [periplasm] | several | - | WP_033099274.1 or WP_052154266.1 | -
Phosphatidylglycerol transport via ABC system (n-C14:1, periplasm) | ATP [cytosol] + H2O [cytosol] + Phosphatidylglycerol (ditetradec-7-enoyl, n-C14:1) [cytosol] => ADP [cytosol] + H+ [cytosol] + Phosphate [cytosol] + Phosphatidylglycerol (ditetradec-7-enoyl, n-C14:1) [periplasm] | several | - | WP_033099274.1 or WP_052154266.1 | -
Phosphatidylglycerol transport via ABC system (n-C16:0, periplasm) | ATP [cytosol] + H2O [cytosol] + Phosphatidylglycerol (dihexadecanoyl, n-C16:0) [cytosol] => ADP [cytosol] + H+ [cytosol] + Phosphate [cytosol] + Phosphatidylglycerol (dihexadecanoyl, n-C16:0) [periplasm] | several | - | WP_033099274.1 or WP_052154266.1 | -
Phosphatidylglycerol transport via ABC system (n-C16:1, periplasm) | ATP [cytosol] + H2O [cytosol] + Phosphatidylglycerol (dihexadec-9-enoyl, n-C16:1) [cytosol] => ADP [cytosol] + H+ [cytosol] + Phosphate [cytosol] + Phosphatidylglycerol (dihexadec-9-enoyl, n-C16:1) [periplasm] | several | - | WP_033099274.1 or WP_052154266.1 | -
Phosphatidylglycerol transport via ABC system (n-C18:0, periplasm) | ATP [cytosol] + H2O [cytosol] + Phosphatidylglycerol (dioctadecanoyl, n-C18:0) [cytosol] => ADP [cytosol] + H+ [cytosol] + Phosphate [cytosol] + Phosphatidylglycerol (dioctadecanoyl, n-C18:0) [periplasm] | several | - | WP_033099274.1 or WP_052154266.1 | -
Phosphatidylglycerol transport via ABC system (n-C18:1, periplasm) | ATP [cytosol] + H2O [cytosol] + Phosphatidylglycerol (dioctadec-11-enoyl, n-C18:1) [cytosol] => ADP [cytosol] + H+ [cytosol] + Phosphate [cytosol] + Phosphatidylglycerol (dioctadec-11-enoyl, n-C18:1) [periplasm] | several | - | WP_033099274.1 or WP_052154266.1 | -
Phosphatidylglycerophosphate transport via ABC system (n-C12:0, periplasm) | ATP [cytosol] + H2O [cytosol] + Phosphatidylglycerophosphate (didodecanoyl, n-C12:0) [cytosol] => ADP [cytosol] + H+ [cytosol] + Phosphate [cytosol] + Phosphatidylglycerophosphate (didodecanoyl, n-C12:0) [periplasm] | several | - | WP_033099274.1 or WP_052154266.1 | -
Phosphatidylglycerophosphate transport via ABC system (n-C16:0, periplasm) | ATP [cytosol] + H2O [cytosol] + Phosphatidylglycerophosphate (dihexadecanoyl, n-C16:0) [cytosol] => ADP [cytosol] + H+ [cytosol] + Phosphate [cytosol] + Phosphatidylglycerophosphate (dihexadecanoyl, n-C16:0) [periplasm] | several | - | WP_033099274.1 or WP_052154266.1 | -
Phosphatidylglycerophosphate transport via ABC system (n-C16:1, periplasm) | ATP [cytosol] + H2O [cytosol] + Phosphatidylglycerophosphate (dihexadec-9-enoyl, n-C16:1) [cytosol] => ADP [cytosol] + H+ [cytosol] + Phosphate [cytosol] + Phosphatidylglycerophosphate (dihexadec-9-enoyl, n-C16:1) [periplasm] | several | - | WP_033099274.1 or WP_052154266.1 | -
Phosphatidylglycerophosphate transport via ABC system (n-C18:0, periplasm) | ATP [cytosol] + H2O [cytosol] + Phosphatidylglycerophosphate (dioctadecanoyl, n-C18:0) [cytosol] => ADP [cytosol] + H+ [cytosol] + Phosphate [cytosol] + Phosphatidylglycerophosphate (dioctadecanoyl, n-C18:0) [periplasm] | several | - | WP_033099274.1 or WP_052154266.1 | -
Phosphatidylglycerophosphate transport via ABC system (n-C18:1, periplasm) | ATP [cytosol] + H2O [cytosol] + Phosphatidylglycerophosphate (dioctadec-11-enoyl, n-C18:1) [cytosol] => ADP [cytosol] + H+ [cytosol] + Phosphate [cytosol] + Phosphatidylglycerophosphate (dioctadec-11-enoyl, n-C18:1) [periplasm] | several | - | WP_033099274.1 or WP_052154266.1 | -
L-proline reversible transport via proton symport (periplasm) | H+ [periplasm] + L-Proline [periplasm] <=> H+ [cytosol] + L-Proline [cytosol] | several | - | WP_052154178.1 | -
Putrescine transport via ABC system (periplasm) | ATP [cytosol] + H2O [cytosol] + Putrescine [periplasm] => ADP [cytosol] + H+ [cytosol] + Phosphate [cytosol] + Putrescine [cytosol] | several | 3.6.3.31 | WP_033099269.1 | -
D-ribose transport via ABC system (periplasm) | ATP [cytosol] + H2O [cytosol] + D-Ribose [periplasm] => ADP [cytosol] + H+ [cytosol] + Phosphate [cytosol] + D-Ribose [cytosol] | several | 3.6.3.17 | WP_052153949.1 | -
Salicin transport via PEPPyr  periplasm | Phosphoenolpyruvate [cytosol] + Salicin [periplasm] => Pyruvate [cytosol] + Salicin 6-phosphate [cytosol] | several | - | - | -
Sulfite transport via ABC system (periplasm) | ATP [cytosol] + H2O [cytosol] + Sulfite [periplasm] => ADP [cytosol] + H+ [cytosol] + Phosphate [cytosol] + Sulfite [cytosol] | several | - | WP_033101220.1 and WP_033101221.1 and WP_033101222.1 and WP_081943880.1 | -
Taurine transport via ABC system (periplasm) | ATP [cytosol] + H2O [cytosol] + Taurine [periplasm] => ADP [cytosol] + H+ [cytosol] + Phosphate [cytosol] + Taurine [cytosol] | several | 3.6.3.36 | WP_033099311.1 and WP_052153877.1 and WP_052153898.1 | -
Thymidine transport in via proton symport (periplasm) | H+ [periplasm] + Thymidine [periplasm] <=> H+ [cytosol] + Thymidine [cytosol] | several | - | - | -
L-tyrosine reversible transport via proton symport (periplasm) | H+ [periplasm] + L-Tyrosine [periplasm] <=> H+ [cytosol] + L-Tyrosine [cytosol] | several | - | WP_033100257.1 or WP_052154178.1 or WP_081943973.1 | -
Uridine transport in via proton symport (periplasm) | H+ [periplasm] + Uridine [periplasm] <=> H+ [cytosol] + Uridine [cytosol] | several | - | - | -
L-xylulose transport in via proton symport (periplasm) | H+ [periplasm] + L-Xylulose [periplasm] => H+ [cytosol] + L-Xylulose [cytosol] | several | - | - | -
L-arabinose transport via proton symport (periplasm) | L-Arabinose [periplasm] + H+ [periplasm] <=> L-Arabinose [cytosol] + H+ [cytosol] | several | - | - | -
L-arabinose transport via proton antiport (periplasm) | L-Arabinose [cytosol] + H+ [periplasm] => H+ [cytosol] + L-Arabinose [periplasm] | several | - | WP_033100007.1 | -
Arsenate reversible transport via symport (periplasm) | H+ [periplasm] + Arsenate [periplasm] <=> Arsenate [cytosol] + H+ [cytosol] | several | - | WP_033102383.1 | -
Arsenate transporter via sodium antiport (periplasm) | Arsenate [cytosol] + Sodium [periplasm] => Sodium [cytosol] + Arsenate [periplasm] | several | - | - | -
Chromate transport via ABC system (periplasm) | ATP [cytosol] + H2O [cytosol] + Chromate [periplasm] => ADP [cytosol] + H+ [cytosol] + Phosphate [cytosol] + Chromate [cytosol] | several | - | WP_033101220.1 and WP_033101221.1 and WP_033101222.1 and WP_081943880.1 | -
Chromate transport out via proton antiport (cytoplasm to periplasm) | H+ [periplasm] + Chromate [cytosol] => H+ [cytosol] + Chromate [periplasm] | several | - | - | -
Iron (II) transport via ABC system (GTP) (periplasm) | GTP [cytosol] + H2O [cytosol] + Fe2+ [periplasm] => Fe2+ [cytosol] + GDP [cytosol] + H+ [cytosol] + Phosphate [cytosol] | several | - | WP_033100476.1 | -
Iron(II) transport out via antiport (periplasm) | Fe2+ [cytosol] + H+ [periplasm] + Potassium [periplasm] => H+ [cytosol] + Potassium [cytosol] + Fe2+ [periplasm] | several | - | - | -
Lactose transport via proton aniport (periplasm) | Lactose [cytosol] + H+ [periplasm] => H+ [cytosol] + Lactose [periplasm] | several | - | WP_033100007.1 | -
Lactose transport via proton symport (periplasm) | H+ [periplasm] + Lactose [periplasm] <=> H+ [cytosol] + Lactose [cytosol] | several | - | - | -
Melibiose transport in via symport (periplasm) | H+ [periplasm] + Melibiose [periplasm] => H+ [cytosol] + Melibiose [cytosol] | several | - | - | -
Melibiose transport in via antiport (periplasm) | Melibiose [cytosol] + H+ [periplasm] => H+ [cytosol] + Melibiose [periplasm] | several | - | WP_033100007.1 | -
Spermidine transport via ABC system (periplasm) | ATP [cytosol] + H2O [cytosol] + Spermidine [periplasm] => ADP [cytosol] + H+ [cytosol] + Phosphate [cytosol] + Spermidine [cytosol] | several | 3.6.3.31 | - | -
Spermidine transport out via proton antiport (periplasm) | Spermidine [cytosol] + H+ [periplasm] => H+ [cytosol] + Spermidine [periplasm] | several | - | WP_033100670.1 and WP_033101551.1 | -

Genes: WP_033101053.1, WP_033102068.1, WP_081943972.1, WP_033100042.1, WP_033100043.1, WP_081943800.1, WP_033100007.1, WP_033102381.1, WP_033102383.1, WP_033101601.1, WP_033101920.1, WP_033099841.1, WP_033101967.1, WP_033101399.1, WP_033101400.1, WP_033101220.1, WP_033101221.1, WP_033101222.1, WP_081943880.1, WP_033099175.1, WP_033099341.1, WP_052153989.1, WP_081943973.1, WP_033101052.1, WP_033099311.1, WP_052153877.1, WP_052153898.1, WP_033100476.1, WP_033101576.1, WP_081943713.1, WP_052154178.1, WP_081943985.1, WP_033099656.1, WP_033101984.1, WP_033099274.1, WP_052154266.1, WP_033099269.1, WP_052153949.1, WP_033100670.1, WP_033101551.1, WP_033100257.1

Subsystem: Transport, Inner Membrane